Organism: Oropetium thomaeum
Source: MapMan bin assignment (PLAZA 5.0)

Genes assigned to this bin (1):
- Ot_Chr3_g17931

MapMan bin: External stimuli response > toxic compounds > arsenic > glutathione-mediated detoxification > phytochelatin synthase (PCS)
Identifier: 26.7.2.3.1
Parent bin: External stimuli response > toxic compounds > arsenic > glutathione-mediated detoxification
